Nitrogen metabolism in Pseudomonas chlororaphis
Subsystem of Pseudomonas_chlororaphis_subsp__chlororaphis_GP72_SEED_model (auz107/DS_Lab), a genome-scale metabolic model of Pseudomonas chlororaphis. It holds 6 reactions and 11 genes.
The model file names no subsystems; reactions are grouped by the subsystem or pathway that their identifiers have in BiGG, VMH, KEGG or MetaCyc, so a group may be only a fragment of its pathway.

- NO + H2O + Oxidized azurin <-> Reduced azurin + Nitrite + 2 H+ in the cytosol_0. Reduced azurin:oxygen oxidoreductase (EC 1.7.2.1), encoded by kb|g.24349.CDS.1033.
- Nitrite + 5 H+ + 3 NADH -> NH3 + 2 H2O + 3 NAD in the cytosol_0. ammonium-hydroxide:NADP+ oxidoreductase (EC 1.7.1.4), encoded by kb|g.24349.CDS.5477 and (kb|g.24349.CDS.5617 or kb|g.24349.CDS.5551) and (kb|g.24349.CDS.5925 or kb|g.24349.CDS.5330).
- Nitrite + 5 H+ + 3 NADPH -> 3 NADP + NH3 + 2 H2O in the cytosol_0. ammonium-hydroxide:NAD(P)+ oxidoreductase (EC 1.7.1.4), encoded by (kb|g.24349.CDS.5617 or kb|g.24349.CDS.5551) or (kb|g.24349.CDS.5925 or kb|g.24349.CDS.5330).
- H+ + H2CO3 <-> H2O + CO2 in the cytosol_0. Carbonic acid hydro-lyase (EC 4.2.1.1), encoded by kb|g.24349.CDS.3692 or kb|g.24349.CDS.3044 or kb|g.24349.CDS.2371.
- 2 NO + 2 H+ + NADH <-> H2O + NAD + Nitrous oxide in the cytosol_0. Nitrous-oxide:(acceptor) oxidoreductase (NO-forming) (EC 1.7.99.7), encoded by kb|g.24349.CDS.1179 or kb|g.24349.CDS.1770.
- 2 H+ + Carbamate <-> NH3 + CO2 in the cytosol_0. carbamate hydro-lyase (EC 4.2.1.104), encoded by unknown gene.